# Vitamin B6 metabolism - Wallemia mellicola
KEGG pathway wse00750
Organism: Wallemia mellicola (Eukaryotes > Fungi > Basidiomycetes > Wallemiomycetes)
Projected from a reference pathway through KEGG orthologs, so not all of it need apply to this organism.
Only part of this genome's gene assignments is listed here.
Class: Metabolism > Metabolism of cofactors and vitamins

[Reactions]
* 2-Oxo-3-hydroxy-4-phosphobutanoate <=> O-Phospho-4-hydroxy-L-threonine. O-Phospho-4-hydroxy-L-threonine + 2-Oxoglutarate <=> 2-Oxo-3-hydroxy-4-phosphobutanoate + L-Glutamate (R05085, EC 2.6.1.52). Catalysed by phosphoserine aminotransferase: WALSEDRAFT_60686.
* Pyridoxine phosphate => Pyridoxal phosphate. Pyridoxine phosphate + Oxygen <=> Hydrogen peroxide + Pyridoxal phosphate (R00278, EC 1.4.3.5). Catalysed by pyridoxamine 5'-phosphate oxidase: WALSEDRAFT_64954.
* D-Ribose 5-phosphate + D-Glyceraldehyde 3-phosphate + L-Glutamine => Pyridoxal phosphate. D-Ribose 5-phosphate + D-Glyceraldehyde 3-phosphate + L-Glutamine <=> Pyridoxal phosphate + L-Glutamate + 3 H2O + Orthophosphate (R10089, EC 4.3.3.6). Catalysed by pyridoxal 5'-phosphate synthase pdxS subunit: WALSEDRAFT_34047; pyridoxal 5'-phosphate synthase pdxT subunit: WALSEDRAFT_17094.
* O-Phospho-4-hydroxy-L-threonine => 4-Hydroxy-L-threonine. O-Phospho-4-hydroxy-L-threonine + H2O <=> 4-Hydroxy-L-threonine + Orthophosphate (R05086, EC 4.2.3.1). Catalysed by threonine synthase: WALSEDRAFT_60179.
* Pyridoxine <=> Pyridoxal. Pyridoxine + NADP+ <=> Pyridoxal + NADPH + H+ (R01708, EC 1.1.1.65). Catalysed by pyridoxine 4-dehydrogenase: WALSEDRAFT_58838, WALSEDRAFT_62528.
* Pyridoxal => Pyridoxal phosphate. ATP + Pyridoxal <=> ADP + Pyridoxal phosphate (R00174, EC 2.7.1.35). Catalysed by pyridoxine kinase: WALSEDRAFT_60256.
* Pyridoxal phosphate => Pyridoxal. Pyridoxal phosphate + H2O <=> Pyridoxal + Orthophosphate (R00173, EC 3.1.3.74). Catalysed by pyridoxal phosphate phosphatase PHOSPHO2: WALSEDRAFT_61522.
* Pyridoxine <=> Pyridoxal. Pyridoxine + Oxygen <=> Pyridoxal + Hydrogen peroxide (R01711, EC 1.4.3.5). Catalysed by pyridoxamine 5'-phosphate oxidase: WALSEDRAFT_64954.
* Pyridoxine => Pyridoxine phosphate. ATP + Pyridoxine <=> ADP + Pyridoxine phosphate (R01909, EC 2.7.1.35). Catalysed by pyridoxine kinase: WALSEDRAFT_60256.
* Pyridoxine phosphate => Pyridoxine. Pyridoxine + Orthophosphate <=> Pyridoxine phosphate + H2O (R01911, EC 3.1.3.74). Catalysed by pyridoxal phosphate phosphatase PHOSPHO2: WALSEDRAFT_61522.
* Pyridoxamine phosphate => Pyridoxal phosphate. Pyridoxamine phosphate + H2O + Oxygen <=> Pyridoxal phosphate + Ammonia + Hydrogen peroxide (R00277, EC 1.4.3.5). Catalysed by pyridoxamine 5'-phosphate oxidase: WALSEDRAFT_64954.
* Pyridoxamine <=> Pyridoxal. Pyridoxamine + H2O + Oxygen <=> Pyridoxal + Ammonia + Hydrogen peroxide (R01710, EC 1.4.3.5). Catalysed by pyridoxamine 5'-phosphate oxidase: WALSEDRAFT_64954.
* Pyridoxamine => Pyridoxamine phosphate. ATP + Pyridoxamine <=> ADP + Pyridoxamine phosphate (R02493, EC 2.7.1.35). Catalysed by pyridoxine kinase: WALSEDRAFT_60256.
* Pyridoxamine phosphate => Pyridoxamine. Pyridoxamine + Orthophosphate <=> Pyridoxamine phosphate + H2O (R02494, EC 3.1.3.74). Catalysed by pyridoxal phosphate phosphatase PHOSPHO2: WALSEDRAFT_61522.

[Modules complete in this genome]
* Pyridoxal phosphate biosynthesis, R5P + glyceraldehyde-3P + glutamine => pyridoxal-P (M00916)
